MapMan bin: Photosynthesis > photophosphorylation > photosystem II > assembly > assembly factor (RBD1)
Species: Beta vulgaris
Database: MapMan bin assignment (PLAZA 5.0)
Identifier: 1.1.1.3.15
Parent bin: Photosynthesis > photophosphorylation > photosystem II > assembly

Genes assigned to this bin (1):
- EL10Ac4g09192
